L-isoleucine biosynthesis in Marinobacterium stanieri

Class: Amino-acid biosynthesis. Proteins placed by automatic annotation (unreviewed entries).

Sub-pathway: 2-oxobutanoate from L-threonine
Step 1 of 1: threonine ammonia-lyase (EC 4.3.1.19). Genes: ilvA (SAMN05421647_102488, A0A1N6QH18), ilvA (SAMN05421647_109201, A0A1N6VZ05)
  L-threonine = 2-oxobutanoate + NH4(+) [RHEA:22108]

Sub-pathway: L-isoleucine from 2-oxobutanoate
Step 1 of 4: acetolactate synthase (EC 2.2.1.6). Genes: SAMN05421647_10928 (A0A1N6VNN9), SAMN05421647_10927 (A0A1N6VNX5)
  2 pyruvate + H(+) = (2S)-2-acetolactate + CO2 [RHEA:25249]
Step 2 of 4: ketol-acid reductoisomerase (NADP(+)) (EC 1.1.1.86); ketol-acid reductoisomerase [NAD(P)(+)] (EC 1.1.1.383). Genes: ilvC (SAMN05421647_10918, A0A1N6VMX6)
  (2R)-2,3-dihydroxy-3-methylbutanoate + NADP(+) = (2S)-2-acetolactate + NADPH + H(+) [RHEA:22068]
  (2R,3R)-2,3-dihydroxy-3-methylpentanoate + NADP(+) = (S)-2-ethyl-2-hydroxy-3-oxobutanoate + NADPH + H(+) [RHEA:13493]
Step 3 of 4: dihydroxy-acid dehydratase (EC 4.2.1.9). Genes: ilvD (SAMN05421647_106190, A0A1N6U511)
  (2R)-2,3-dihydroxy-3-methylbutanoate = 3-methyl-2-oxobutanoate + H2O [RHEA:24809]
  (2R,3R)-2,3-dihydroxy-3-methylpentanoate = (S)-3-methyl-2-oxopentanoate + H2O [RHEA:27694]
Step 3 of 4: dihydroxy-acid dehydratase (EC 4.2.1.9). Genes: ilvD (SAMN05421647_10577, A0A1N6T0X3)
  (2R,3R)-2,3-dihydroxy-3-methylpentanoate = (S)-3-methyl-2-oxopentanoate + H2O [RHEA:27694]
  (2R)-2,3-dihydroxy-3-methylbutanoate = 3-methyl-2-oxobutanoate + H2O [RHEA:24809]
Step 4 of 4: branched-chain-amino-acid transaminase (EC 2.6.1.42). Genes: SAMN05421647_10589 (A0A1N6T1N0)
  L-isoleucine + 2-oxoglutarate = (S)-3-methyl-2-oxopentanoate + L-glutamate [RHEA:24801]
  L-leucine + 2-oxoglutarate = 4-methyl-2-oxopentanoate + L-glutamate [RHEA:18321]
  L-valine + 2-oxoglutarate = 3-methyl-2-oxobutanoate + L-glutamate [RHEA:24813]
